# Protein homeostasis > protein repair > protein-L-isoaspartate methyltransferase

Organism: Setaria italica
Source: MapMan bin assignment (PLAZA 5.0)

Genes assigned to this bin (2):
- Seita.6G245700
- Seita.7G140000

Identifier: 19.5.1
Parent bin: Protein homeostasis > protein repair
